XMP biosynthesis via salvage pathway in Marinomonas arctica

Class: Purine metabolism. Proteins placed by automatic annotation (unreviewed entries).

Sub-pathway: XMP from xanthine
Step 1 of 1: xanthine phosphoribosyltransferase (EC 2.4.2.22); hypoxanthine phosphoribosyltransferase (EC 2.4.2.8). Genes: gpt (IBG28_17950, A0A7H1J4V3)
  XMP + diphosphate = xanthine + 5-phospho-alpha-D-ribose 1-diphosphate [RHEA:10800]
  IMP + diphosphate = hypoxanthine + 5-phospho-alpha-D-ribose 1-diphosphate [RHEA:17973]
  GMP + diphosphate = guanine + 5-phospho-alpha-D-ribose 1-diphosphate [RHEA:25424]
